Nicotinate and nicotinamide metabolism in Pyrobaculum neutrophilum (strain DSM 2338 / JCM 9278 / V24Sta)
Subsystem of Path2Models BMID000000141089, a genome-scale metabolic model of Pyrobaculum neutrophilum (strain DSM 2338 / JCM 9278 / V24Sta). It holds 11 reactions and 10 genes.
The model assigns no subsystems; reactions are grouped by the KEGG pathway of their KEGG reaction, so a group may be only a fragment of its pathway. Arrows are two-way because the pipeline did not curate directions.

1. glycerone phosphate:iminosuccinate alkyltransferase (cyclizing), EC 2.5.1.72
   Iminoaspartate + glycerone phosphate <-> 2 H2O + quinolinate(2-) + phosphate  (intracellular)
   Genes: nadA [Tneu_0531]

2. Nicotinate-nucleotide:pyrophosphate phosphoribosyltransferase (carboxylating), EC 2.4.2.19
   2 H(+) + 5-phosphoribosyl diphosphate + quinolinate(2-) <-> diphosphate(3-) + CO(2) + nicotinate beta-D-ribonucleotide  (intracellular)
   Genes: nadC [Tneu_0532]

3. Nicotinate D-ribonucleotide phosphohydrolase, EC 3.1.3.5
   nicotinate beta-D-ribonucleotide + H2O <-> beta-D-ribosylnicotinate + phosphate  (intracellular)
   Genes: surE [Tneu_0881] or surE [Tneu_1816]

4. ATP:nicotinamide-nucleotide adenylyltransferase, EC 2.7.7.1, 2.7.7.18
   H(+) + nicotinate beta-D-ribonucleotide + ATP <-> diphosphate(3-) + deamido-NAD(2-)  (intracellular)
   Genes: TNEU_RS02975 [Tneu_0591] or TNEU_RS07230 [Tneu_1430]

5. deamido-NAD+:ammonia ligase (AMP-forming), EC 6.3.1.5, 6.3.5.1
   H(+) + diphosphate(3-) + AMP + NAD(+) <-> NH4(+) + ATP + deamido-NAD(2-)  (intracellular)
   Genes: TNEU_RS01240 [Tneu_0248] or TNEU_RS02620 [Tneu_0526]

6. Deamido-NAD+:L-glutamine amido-ligase (AMP-forming), EC 6.3.1.5, 6.3.5.1
   H2O + ATP + deamido-NAD(2-) + L-glutamine zwitterion <-> H(+) + diphosphate(3-) + AMP + NAD(+) + L-glutamate  (intracellular)
   Genes: TNEU_RS01240 [Tneu_0248] or TNEU_RS02620 [Tneu_0526]

7. ATP:nicotinamide-nucleotide adenylyltransferase, EC 2.7.7.1, 2.7.7.18
   H(+) + ATP + beta-nicotinamide D-ribonucleotide <-> diphosphate(3-) + NAD(+)  (intracellular)
   Genes: TNEU_RS02975 [Tneu_0591] or TNEU_RS07230 [Tneu_1430]

8. ATP:NAD+ 2'-phosphotransferase, EC 2.7.1.23
   H(+) + NADP(+) + ADP <-> ATP + NAD(+)  (intracellular)
   Genes: TNEU_RS05395 [Tneu_1077] or TNEU_RS09750 [Tneu_1928]

9. NADPH:NAD+ oxidoreductase, EC 1.6.1.1, 1.6.1.2
   NADPH + NAD(+) <-> NADH(2-) + NADP(+)  (intracellular)
   Genes: TNEU_RS05395 [Tneu_1077] or TNEU_RS09750 [Tneu_1928]

10. Nicotinate D-ribonucleotide:diphosphate phosphoribosyltransferase, EC 2.4.2.11
   H(+) + nicotinate + 5-phosphoribosyl diphosphate <-> diphosphate(3-) + nicotinate beta-D-ribonucleotide  (intracellular)
   Genes: TNEU_RS08790 [Tneu_1738]

11. Nicotinamide ribonucleotide phosphohydrolase, EC 3.1.3.5
   H2O + beta-nicotinamide D-ribonucleotide <-> beta-nicotinamide D-riboside + phosphate  (intracellular)
   Genes: surE [Tneu_0881] or surE [Tneu_1816]

Genes: nadA, nadC, surE, TNEU_RS02975, TNEU_RS07230, TNEU_RS01240, TNEU_RS02620, TNEU_RS08790, TNEU_RS05395, TNEU_RS09750